D-alanine biosynthesis in Massilia eburnea

Class: Amino-acid biosynthesis. Proteins placed by automatic annotation (unreviewed entries).

Sub-pathway: D-alanine from L-alanine
Step 1 of 1: alanine racemase (EC 5.1.1.1). Genes: alr (GM658_00440, A0A6L6QA06)
  L-alanine = D-alanine [RHEA:20249]
